MapMan bin: Vesicle trafficking > post-Golgi trafficking > clathrin coated vesicle (CCV) machinery > AP-4 vacuole cargo adaptor complex > large subunit epsilon (AP4E)
Species: Chlamydomonas reinhardtii
Database: MapMan bin assignment (PLAZA 5.0)
Identifier: 22.3.1.5.1
Parent bin: Vesicle trafficking > post-Golgi trafficking > clathrin coated vesicle (CCV) machinery > AP-4 vacuole cargo adaptor complex

Genes assigned to this bin (1):
- CHLRE_06g310000v5 (uncharacterized protein)
